Detoxification in Gossypium raimondii

Organism: Gossypium raimondii. PlantSEED functional roles with their genes and reactions; genes were assigned by protein similarity to curated Arabidopsis enzymes.

Catalase (EC 1.11.1.6)
  genes: Gorai.009G187600.1, Gorai.001G198700.1, Gorai.003G002800.1, Gorai.002G115900.1
  2 H2O2 => 2 H2O + O2

Class: Other

MetaCyc pathways covered: superoxide radicals degradation